# Carbapenem biosynthesis - Lachnospiraceae bacterium KM106-2
KEGG pathway lbx00332
Organism: Lachnospiraceae bacterium KM106-2 (Prokaryotes > Bacteria > Clostridia > unclassified Lachnospiraceae)
Projected from a reference pathway through KEGG orthologs, so not all of it need apply to this organism.
Class: Metabolism > Biosynthesis of other secondary metabolites

## Reactions
L-Glutamate => L-Glutamyl 5-phosphate. ATP + L-Glutamate <=> ADP + L-Glutamyl 5-phosphate (R00239, EC 2.7.2.11). Catalysed by glutamate 5-kinase: lbkm_0968.
L-Glutamyl 5-phosphate => L-Glutamate 5-semialdehyde. L-Glutamate 5-semialdehyde + Orthophosphate + NADP+ <=> L-Glutamyl 5-phosphate + NADPH + H+ (R03313, EC 1.2.1.41). Catalysed by glutamate-5-semialdehyde dehydrogenase: lbkm_0971.
